N-acetylneuraminate degradation in Streptococcus cuniculi

Class: Amino-sugar metabolism. Proteins placed by automatic annotation (unreviewed entries).

Sub-pathway: D-fructose 6-phosphate from N-acetylneuraminate
Step 3 of 5: N-acylglucosamine-6-phosphate 2-epimerase (EC 5.1.3.9). Genes: nanE (BU202_08810, A0A1Q8E5V0)
  an N-acyl-D-glucosamine 6-phosphate = an N-acyl-D-mannosamine 6-phosphate [RHEA:23932]
Step 5 of 5: glucosamine-6-phosphate deaminase (EC 3.5.99.6). Genes: nagB (BU202_00750, A0A1Q8EAN4)
  alpha-D-glucosamine 6-phosphate + H2O = beta-D-fructose 6-phosphate + NH4(+) [RHEA:12172]
